Pathway: Efferocytosis - Microvirga thermotolerans
KEGG pathway mico04148
Organism: Microvirga thermotolerans (Prokaryotes > Bacteria > Alphaproteobacteria > Microvirga)
Projected from a reference pathway through KEGG orthologs, so not all of it need apply to this organism.
Class: Cellular Processes > Transport and catabolism

[Genes]
* rocF (GDR74_05810): arginase [K01476; EC 3.5.3.1]
* GDR74_03635: ornithine decarboxylase [K01581; EC 4.1.1.17]
* petA (GDR74_14300): ubiquinol-cytochrome c reductase iron-sulfur subunit [K00411; EC 7.1.1.8]
